A KEGG organism pathway
Organism: Arsenophonus apicola ArsBeeUS (Prokaryotes > Bacteria > Enterobacteria > Arsenophonus)
Derived from the reference map by orthology, which does not show that the pathway is active here.
Only part of this genome's gene assignments is listed here.

## Reaction sequence 1
(1) Phosphoenolpyruvate + D-Erythrose 4-phosphate => 2-Dehydro-3-deoxy-D-arabino-heptonate 7-phosphate. Phosphoenolpyruvate + D-Erythrose 4-phosphate + H2O <=> 2-Dehydro-3-deoxy-D-arabino-heptonate 7-phosphate + Orthophosphate (R01826, EC 2.5.1.54). Catalysed by 3-deoxy-7-phosphoheptulonate synthase: LDL57_07280, aroG (LDL57_10515).
(2) 2-Dehydro-3-deoxy-D-arabino-heptonate 7-phosphate => 3-Dehydroquinate. 2-Dehydro-3-deoxy-D-arabino-heptonate 7-phosphate <=> 3-Dehydroquinate + Orthophosphate (R03083, EC 4.2.3.4). Catalysed by 3-dehydroquinate synthase: aroB (LDL57_00190).
(3) 3-Dehydroquinate <=> 3-Dehydroshikimate. 3-Dehydroquinate <=> 3-Dehydroshikimate + H2O (R03084, EC 4.2.1.10). Catalysed by 3-dehydroquinate dehydratase II: aroQ (LDL57_14010).
(4) 3-Dehydroshikimate <=> Shikimate. Shikimate + NADP+ <=> 3-Dehydroshikimate + NADPH + H+ (R02413, EC 1.1.1.25). Catalysed by shikimate dehydrogenase: aroE (LDL57_14380).
(5) Shikimate => Shikimate 3-phosphate. ATP + Shikimate <=> ADP + Shikimate 3-phosphate (R02412, EC 2.7.1.71). Catalysed by shikimate kinase: aroK (LDL57_00195), aroL (LDL57_02480).
(6) Shikimate 3-phosphate <=> 5-O-(1-Carboxyvinyl)-3-phosphoshikimate. Phosphoenolpyruvate + Shikimate 3-phosphate <=> Orthophosphate + 5-O-(1-Carboxyvinyl)-3-phosphoshikimate (R03460, EC 2.5.1.19). Catalysed by 3-phosphoshikimate 1-carboxyvinyltransferase: aroA (LDL57_10205).
(7) 5-O-(1-Carboxyvinyl)-3-phosphoshikimate => Chorismate. 5-O-(1-Carboxyvinyl)-3-phosphoshikimate <=> Chorismate + Orthophosphate (R01714, EC 4.2.3.5). Catalysed by chorismate synthase: aroC (LDL57_04755).

## Reaction sequence 2
(1) Chorismate => Anthranilate. Chorismate + Ammonia <=> Anthranilate + Pyruvate + H2O (R00985, EC 4.1.3.27). Catalysed by anthranilate synthase component I: LDL57_07735; anthranilate synthase component II: LDL57_07730. Alternatively: Chorismate + L-Glutamine <=> Anthranilate + Pyruvate + L-Glutamate (R00986, EC 4.1.3.27). Catalysed by anthranilate synthase component I: LDL57_07735; anthranilate synthase component II: LDL57_07730.
(2) Anthranilate <=> N-(5-Phospho-D-ribosyl)anthranilate. N-(5-Phospho-D-ribosyl)anthranilate + Diphosphate <=> Anthranilate + 5-Phospho-alpha-D-ribose 1-diphosphate (R01073, EC 2.4.2.18). Catalysed by anthranilate phosphoribosyltransferase: trpD (LDL57_07725).
(3) N-(5-Phospho-D-ribosyl)anthranilate <=> 1-(2-Carboxyphenylamino)-1-deoxy-D-ribulose 5-phosphate (R03509, EC 5.3.1.24). Catalysed by indole-3-glycerol phosphate synthase / phosphoribosylanthranilate isomerase: trpCF (LDL57_07720).
(4) 1-(2-Carboxyphenylamino)-1-deoxy-D-ribulose 5-phosphate <=> Indoleglycerol phosphate. 1-(2-Carboxyphenylamino)-1-deoxy-D-ribulose 5-phosphate <=> Indoleglycerol phosphate + CO2 + H2O (R03508, EC 4.1.1.48). Catalysed by indole-3-glycerol phosphate synthase / phosphoribosylanthranilate isomerase: trpCF.
(5) Indoleglycerol phosphate <=> L-Tryptophan. L-Serine + Indoleglycerol phosphate <=> L-Tryptophan + D-Glyceraldehyde 3-phosphate + H2O (R02722, EC 4.2.1.20). Catalysed by tryptophan synthase alpha chain: trpA (LDL57_07710); tryptophan synthase beta chain: trpB (LDL57_07715).

## Reaction sequence 3
(1) Chorismate <=> Prephenate (R01715, EC 5.4.99.5). Catalysed by chorismate mutase: LDL57_09220; chorismate mutase / prephenate dehydrogenase: tyrA (LDL57_11050).
(2) Prephenate => Phenylpyruvate. Prephenate <=> Phenylpyruvate + H2O + CO2 (R01373, EC 4.2.1.51, 4.2.1.91). Catalysed by cyclohexadienyl dehydratase: LDL57_09665.
(3) Phenylpyruvate <=> L-Phenylalanine. L-Phenylalanine + 2-Oxoglutarate <=> Phenylpyruvate + L-Glutamate (R00694, EC 2.6.1.1). Catalysed by aspartate aminotransferase: LDL57_10115.

## Reaction sequence 4
(1) Chorismate <=> Prephenate. Reaction R01715 (LDL57_09220, tyrA), as in step 1 of reaction sequence 3.
(2) Prephenate <=> 3-(4-Hydroxyphenyl)pyruvate. Prephenate + NAD+ <=> 3-(4-Hydroxyphenyl)pyruvate + CO2 + NADH + H+ (R01728, EC 1.3.1.12). Catalysed by chorismate mutase / prephenate dehydrogenase: tyrA.
(3) 3-(4-Hydroxyphenyl)pyruvate <=> L-Tyrosine. L-Tyrosine + 2-Oxoglutarate <=> 3-(4-Hydroxyphenyl)pyruvate + L-Glutamate (R00734, EC 2.6.1.1). Catalysed by aspartate aminotransferase: LDL57_10115.

## Further reactions
  L-Arogenate => L-Phenylalanine. L-Arogenate <=> L-Phenylalanine + H2O + CO2 (R00691, EC 4.2.1.51, 4.2.1.91). Catalysed by cyclohexadienyl dehydratase: LDL57_09665.
  Indoleglycerol phosphate <=> Indole. Indoleglycerol phosphate <=> Indole + D-Glyceraldehyde 3-phosphate (R02340, EC 4.2.1.20). Catalysed by tryptophan synthase alpha chain: trpA; tryptophan synthase beta chain: trpB.
  Indole => L-Tryptophan. L-Serine + Indole <=> L-Tryptophan + H2O (R00674, EC 4.2.1.20). Catalysed by tryptophan synthase alpha chain: trpA; tryptophan synthase beta chain: trpB.

This pathway is Phenylalanine, tyrosine and tryptophan biosynthesis - Arsenophonus apicola ArsBeeUS.
KEGG pathway aet00400
Class: Metabolism > Amino acid metabolism

## Modules complete in this genome
  Shikimate pathway, phosphoenolpyruvate + erythrose-4P => chorismate (M00022)
  Tryptophan biosynthesis, chorismate => tryptophan (M00023)
